Carbohydrate-active enzymes of one genome, by CAZy family (locus or protein name [GenBank protein]).
Glycoside Hydrolases (GH) in 63 proteins; GlycosylTransferases (GT) in 49 proteins; Polysaccharide Lyases (PL) in 1 proteins; Carbohydrate Esterases (CE) in 5 proteins; Carbohydrate-Binding Modules (CBM) in 15 proteins

GH1
  C0066_22590 [AUN69616.1]
  C0066_08385 [AUN67009.1]
  C0066_21225 [AUN69357.1]
  C0066_21315 [AUN69374.1]
  C0066_22170 [AUN69537.1]
  C0066_18165 [AUN68801.1]
  C0066_19770 [AUN69092.1]
  C0066_13355 [AUN67907.1]
GH2
  C0066_16405 [AUN68476.1]
  C0066_15220 (LacZ) [AUN68253.1]
GH3
  C0066_20725 [AUN69267.1]
  C0066_09755 [AUN67261.1]
  C0066_18130 [AUN68794.1]
GH4
  C0066_26150 [AUN70276.1]
  C0066_26545 [AUN70351.1]
  C0066_02535 [AUN70424.1]
  C0066_01830 [AUN65830.1]
  C0066_14790 [AUN68174.1]
  C0066_16515 [AUN68493.1]
  C0066_16900 [AUN68566.1]
GH5+CBM35
  C0066_21320 [AUN69375.1]
GH8
  C0066_25440 [AUN70147.1]
  C0066_25480 [AUN70154.1]
GH13
  C0066_25735 [AUN70200.1]
  C0066_13995 [AUN68026.1]
  C0066_10930 [AUN67467.1]
  C0066_02545 (TreC) [AUN65961.1]
GH18
  C0066_17070 [AUN68599.1]
GH19
  C0066_19165 [AUN68988.1]
GH23
  C0066_01520 [AUN65772.1]
  C0066_22865 [AUN69670.1]
  C0066_20340 [AUN69197.1]
  C0066_11555 [AUN67581.1]
  C0066_03730 [AUN70435.1]
GH23+CBM50+CBM50
  C0066_04905 [AUN66381.1]
GH24
  C0066_17530 [AUN68689.1]
GH31
  C0066_08410 [AUN67014.1]
  C0066_26160 [AUN70278.1]
GH32
  C0066_22230 [AUN70599.1]
  C0066_06555 [AUN66686.1]
GH36
  C0066_00295 [AUN65555.1]
GH37
  C0066_11565 (TreA) [AUN67583.1]
  C0066_25370 (TreF) [AUN70134.1]
GH42
  C0066_05995 [AUN66582.1]
GH43
  C0066_04350 [AUN66281.1]
GH43+CBM91
  C0066_22985 [AUN69689.1]
  C0066_03025 [AUN66043.1]
GH53
  C0066_05990 [AUN66581.1]
GH77
  C0066_24935 [AUN70049.1]
GH102
  C0066_21810 [AUN69467.1]
GH103
  C0066_21140 [AUN69340.1]
GH105
  C0066_11095 [AUN67497.1]
GH186
  C0066_09535 (MdoG) [AUN67221.1]
  C0066_13445 (MdoD) [AUN67925.1]
GHnc
  C0066_10390 [AUN67374.1]
  C0066_02865 [AUN66016.1]
  C0066_25725 [AUN70198.1]
  C0066_09710 [AUN70489.1]
GT1
  C0066_10705 [AUN67429.1]
  C0066_26895 [AUN70645.1]
GT2
  C0066_25450 (BcsA) [AUN70148.1]
  C0066_17700 [AUN68719.1]
  C0066_01880 (PgaC) [AUN65839.1]
  C0066_16375 [AUN68470.1]
  C0066_25500 (BcsA) [AUN70158.1]
  C0066_25935 [AUN70237.1]
  C0066_25860 [AUN70224.1]
  C0066_25245 [AUN70111.1]
  C0066_09540 [AUN67222.1]
  C0066_17690 [AUN68717.1]
  C0066_25925 [AUN70235.1]
  C0066_17680 [AUN68715.1]
GT4
  C0066_25915 [AUN70233.1]
  C0066_25920 [AUN70234.1]
  C0066_17785 [AUN68734.1]
  C0066_17695 [AUN68718.1]
  C0066_17760 [AUN68730.1]
GT4+GT2
  C0066_03005 [AUN66040.1]
GT5
  C0066_24980 [AUN70058.1]
GT9
  C0066_17185 [AUN68622.1]
  C0066_25880 [AUN70228.1]
  C0066_25910 (RfaQ) [AUN70232.1]
  C0066_25900 (fragment) [AUN70627.1]
  C0066_25885 [AUN70229.1]
GT19
  C0066_04770 [AUN66360.1]
GT20
  C0066_11080 [AUN67494.1]
GT26
  C0066_00765 [AUN65641.1]
GT28
  C0066_04250 (MurG) [AUN66261.1]
GT30
  C0066_25930 [AUN70236.1]
GT35
  C0066_24975 [AUN70057.1]
  C0066_09180 [AUN67155.1]
  C0066_24940 [AUN70050.1]
GT51
  C0066_24840 [AUN70031.1]
  C0066_24015 [AUN69881.1]
  C0066_20170 [AUN69165.1]
  C0066_04610 (MrcB) [AUN66329.1]
GT56
  C0066_00755 [AUN65639.1]
GT73
  C0066_25890 [AUN70230.1]
GT83
  C0066_25230 [AUN70108.1]
GT111+GT8
  C0066_17710 [AUN68721.1]
GT119
  C0066_04245 [AUN66260.1]
  C0066_07400 [AUN66843.1]
GT120
  C0066_00760 [AUN65640.1]
GT121
  C0066_25895 [AUN70626.1]
  C0066_17790 [AUN68735.1]
PL22
  C0066_22255 [AUN69553.1]
CE4
  C0066_14285 [AUN68081.1]
CE4+GH153
  C0066_01885 (PgaB) [AUN70419.1]
CE8
  C0066_08065 [AUN66947.1]
CE9
  C0066_07580 [AUN66867.1]
CE11
  C0066_04280 (LpxC) [AUN66267.1]
CBM34+GH13
  C0066_05540 [AUN66495.1]
CBM41+CBM48+GH13
  C0066_04600 [AUN66327.1]
CBM48+GH13
  C0066_24995 [AUN70061.1]
  C0066_24990 [AUN70060.1]
CBM50
  C0066_22515 [AUN69601.1]
  C0066_14620 [AUN68143.1]
  C0066_11185 [AUN67515.1]
  C0066_21490 [AUN69405.1]
CBM50+CBM50
  C0066_16275 [AUN68452.1]
  C0066_16260 [AUN68450.1]

The entry described above is Klebsiella pneumoniae HS09565.